Organism: Afipia broomeae ATCC 49717. Proteins placed by automatic annotation (unreviewed entries).

Sub-pathway: succinyl-CoA from propanoyl-CoA
Step 1 of 3: propionyl-CoA carboxylase (EC 6.4.1.3). Genes: HMPREF9695_02259 (K8PCF3)
  propanoyl-CoA + hydrogencarbonate + ATP = (S)-methylmalonyl-CoA + ADP + phosphate + H(+) [RHEA:23720]

Pathway: propanoyl-CoA degradation (metabolic intermediate metabolism) in Afipia broomeae ATCC 49717.
